Hyaluronan biosynthesis in Spheniscus mendiculus

Class: Glycan biosynthesis. Proteins placed by automatic annotation (unreviewed entries).

Member: hyaluronan synthase (EC 2.4.1.212). Genes: HAS2 (FQV24_0016151, A0A8J4IRC4)
  [hyaluronan](n) + UDP-N-acetyl-alpha-D-glucosamine = N-acetyl-beta-D-glucosaminyl-(1->4)-[hyaluronan](n) + UDP + H(+) [RHEA:20465]
  N-acetyl-beta-D-glucosaminyl-(1->4)-[hyaluronan](n) + UDP-alpha-D-glucuronate = [hyaluronan](n+1) + UDP + H(+) [RHEA:12528]
